Root structure development

Organism: Arachis ipaensis
Source: Plant Reactome R-AIP-9640032; GO: root development (GO:0048364)

Inferred computationally, by protein orthology, from the curated rice pathway; names of forms and residue numbers follow that pathway's proteins.

Part of: Vegetative structure development
Child pathways:
- Development of root hair
- Primary root development
- Crown root development
- Lateral root development
- Root elongation

Participating genes (sub-pathways included) (50): Araip.0E25I, Araip.1ML5Q, Araip.2CI6D, Araip.2Y16N, Araip.5KV8L, Araip.5Z0QI, Araip.60Q0E, Araip.66UUH, Araip.6J28H, Araip.6YN2V, Araip.774UX, Araip.82FZS, Araip.8FI38, Araip.9JQ7E, Araip.AS6HF, Araip.BDV5W, Araip.C2I9V, Araip.CDL83, Araip.CDX9M, Araip.CQ2U7, Araip.D69IY, Araip.E1L72, Araip.E2SK1, Araip.EP9BN, Araip.GEB4W, Araip.H4SLN, Araip.HBJ8U, Araip.HS9VF, Araip.HTG9W, Araip.I5UEL, Araip.LH8GG, Araip.N46L5, Araip.P08LA, Araip.P3N5L, Araip.REN75, Araip.RND4F, Araip.S1Y13, Araip.SEJ0X, Araip.THD0W, Araip.TRG1L, Araip.TU273, Araip.VL5U2, Araip.VSW8G, Araip.VVG0I, Araip.W96KN, Araip.WKI6U, Araip.WPE0Z, Araip.X1PKW, Araip.Y1D91, Araip.Y1FMZ